Photobacterium_phosphoreum_S49_bc44__testmultiplegenomes.RAST.fbamodel (TheMEMOLab/SalmonMicrobialGenomeAtlas_SMGA): superpathway of chorismate metabolism
Organism: Photobacterium phosphoreum
5 reactions and 4 genes.
The model file names no subsystems; reactions are grouped by the subsystem or pathway that their identifiers have in BiGG, VMH, KEGG or MetaCyc, so a group may be only a fragment of its pathway.

reaction | equation | compartment | EC | gene rule | PMID
rxn08333_c0: 1,4-dihydroxy-2-naphthoate octaprenyltransferase | 1-4-Dihydroxy-2-naphthoate + Farnesylfarnesylgeraniol -> CO2 + PPi + 2-Demethylmenaquinol 8 | cytosol_0 | 2.5.1.74 | Photobacterium_phosphoreum_S49_bc44__testmultiplegenomes.RAST.CDS.2133 | -
rxn08130_c0: S-adenosylmethione:2-demthylmenaquinole methyltransferase (menaquinone 8) | S-Adenosyl-L-methionine + 2-Demethylmenaquinol 8 <-> S-Adenosyl-homocysteine + H+ + Menaquinol 8 | cytosol_0 | 2.1.1.163 | Photobacterium_phosphoreum_S49_bc44__testmultiplegenomes.RAST.CDS.1829 | -
rxn08353_c0: 5 demethylubiquinone 8 methyltransferase | S-Adenosyl-L-methionine + 2-Octaprenyl-3-methyl-5-hydroxy-6-methoxy-1,4-benzoquinol <-> S-Adenosyl-homocysteine + H+ + Ubiquinol-8 | cytosol_0 | 2.1.1.64 | Photobacterium_phosphoreum_S49_bc44__testmultiplegenomes.RAST.CDS.743 | -
rxn09039_c0: 2-Octaprenyl-6-methoxy-benzoquinol methylase | S-Adenosyl-L-methionine + 2-Octaprenyl-6-methoxy-1,4-benzoquinol <-> S-Adenosyl-homocysteine + H+ + 2-Octaprenyl3-methyl-6-methoxy- 1,4-benzoquinol | cytosol_0 | 2.1.1.201 | Photobacterium_phosphoreum_S49_bc44__testmultiplegenomes.RAST.CDS.1829 | -
rxn00299_c0: GTP 7,8-8,9-dihydrolase | H2O + GTP -> Formate + H+ + 7,8-Dihydroneopterin 3'-triphosphate | cytosol_0 | 3.5.4.16 | Photobacterium_phosphoreum_S49_bc44__testmultiplegenomes.RAST.CDS.354 | -

Genes: Photobacterium_phosphoreum_S49_bc44__testmultiplegenomes.RAST.CDS.2133, Photobacterium_phosphoreum_S49_bc44__testmultiplegenomes.RAST.CDS.743, Photobacterium_phosphoreum_S49_bc44__testmultiplegenomes.RAST.CDS.354, Photobacterium_phosphoreum_S49_bc44__testmultiplegenomes.RAST.CDS.1829